Pathway: Degradation of flavonoids - Fontisubflavum oceani
KEGG pathway rhoc00946
Organism: Fontisubflavum oceani (Prokaryotes > Bacteria > Alphaproteobacteria > Fontisubflavum)
Genes are placed on KEGG's reference pathway by orthology. The organism may not use every step.
Class: Metabolism > Biosynthesis of other secondary metabolites

Flavonoids are polyphenolic compounds with the C6-C3-C6 skeleton structure. Natural flavonoids, including their O-glycoside and C-glycoside forms, are synthesized as plant secondary metabolites and thus ubiquitously found in foods of plant origin. Because of the potential health benefits of dietary flavonoids, there has been much interest in characterizing the involvement of gut microbiome and identifying key metabolites and their interactions. For example, equol metabolized from soy products is known to have estrogenic activity.

Reactions:
* Daidzin => Daidzein. Daidzin + H2O <=> Daidzein + beta-D-Glucose (R13051, EC 3.2.1.21). Catalysed by beta-glucosidase: QTA57_12875.
* Genistin => Genistein. Genistin + H2O <=> Genistein + beta-D-Glucose (R13052, EC 3.2.1.21). Catalysed by beta-glucosidase: QTA57_12875.
* Isoquercitrin => Quercetin. Isoquercitrin + H2O <=> Quercetin + beta-D-Glucose (R13065, EC 3.2.1.21). Catalysed by beta-glucosidase: QTA57_12875.
* Naringenin 7-O-beta-D-glucoside => Naringenin. Naringenin 7-O-beta-D-glucoside + H2O <=> Naringenin + beta-D-Glucose (R13081, EC 3.2.1.21). Catalysed by beta-glucosidase: QTA57_12875.
